RNA biosynthesis > RNA polymerase II-dependent transcription > transcription co-activation > MEDIATOR complex > regulatory kinase module > component CycC
Musa acuminata, MapMan bin assignment (PLAZA 5.0)

Identifier: 15.3.4.4.4.4
Parent bin: RNA biosynthesis > RNA polymerase II-dependent transcription > transcription co-activation > MEDIATOR complex > regulatory kinase module

Genes assigned to this bin (1):
- Ma07_g02780
